Organism: Proteus myxofaciens ATCC 19692. Proteins placed by automatic annotation (unreviewed entries).

Sub-pathway: XMP from IMP
Step 1 of 1: IMP dehydrogenase (EC 1.1.1.205). Genes: guaB (M983_0365, A0A198GJZ3)
  IMP + NAD(+) + H2O = XMP + NADH + H(+) [RHEA:11708]

Pathway: XMP biosynthesis via de novo pathway (purine metabolism) in Proteus myxofaciens ATCC 19692.
